A KEGG organism pathway
Organism: Dermatophagoides farinae (American house dust mite) (Eukaryotes > Animals > other Arthropods > Chelicerates)
Derived from the reference map by orthology, which does not show that the pathway is active here.
Only part of this genome's gene assignments is listed here.

[Genes]
  124492315: uncharacterized protein LOC124492315 [K03094]
  CkIIbeta (124498212): casein kinase II subunit beta [K03115]
  nej (124500024): LOW QUALITY PROTEIN: CREB-binding protein-like [K04498; EC 2.3.1.48]
  Dp (124499740): transcription factor Dp-1 [K04683]
  HDAC1 (124499527): histone deacetylase 1-like [K06067; EC 3.5.1.98]
  124492186: ubiquitin-conjugating enzyme E2-17 kDa [K06689; EC 2.3.2.23]
  124492187: ubiquitin-conjugating enzyme E2 D [K06689; EC 2.3.2.23]
  124498994: protein PFC0760c-like [K08588; EC 3.4.19.12]
  124496580: forkhead box protein K [K09404]
  sxc (124494278): LOW QUALITY PROTEIN: UDP-N-acetylglucosamine--peptide N-acetylglucosaminyltransferase 110 kDa subunit-like [K09667; EC 2.4.1.255]
  124497204: probable serine/threonine-protein kinase DDB_G0282963 [K10276; EC 1.14.11.27]
  124497205: LOW QUALITY PROTEIN: lysine-specific demethylase PHF2-like [K10276; EC 1.14.11.27]
  124490696: E3 ubiquitin-protein ligase RING2-like [K10695; EC 2.3.2.27]
  124492337: histone-binding protein RBBP4 [K10752]
  Caf1-55 (124498059): histone-binding protein RBBP4 [K10752]
  124492770: histone-lysine N-methyltransferase EZH1-like [K11430; EC 2.1.1.356]
  124491474: chromobox protein 7 [K11454]
  124494140: polyhomeotic-like protein 1 [K11456]
  124490771: polycomb group RING finger protein 4 [K11459]
  124500435: polycomb protein SCMH1 [K11461]
  124495535: polycomb protein EED [K11462]
  124495886: RING1 and YY1-binding protein [K11469]
  124498973: additional sex combs-like protein [K11471]
  124491058: aurora kinase C-like [K11479; EC 2.7.11.1]
  l(3)73Ah (124492868): polycomb group RING finger protein 3 [K11488]
  124498580: histone-binding protein RBBP7 [K11659]
  wap (124500551): DDB1- and CUL4-associated factor 7 [K11805]
  Usp7 (124496910): ubiquitin carboxyl-terminal hydrolase 7-like isoform X1 [K11838; EC 3.4.19.12]
  Usp16-45 (124496941): LOW QUALITY PROTEIN: ubiquitin carboxyl-terminal hydrolase 16-like [K11844; EC 3.4.19.12]
  wds (124495259): COMPASS component SWD3 [K14963]
  Hcf (124494537): host cell factor 1 [K14966]
  124493701: zinc finger protein AEBP2 [K17452]
  124499125: methyl-CpG-binding domain protein 5 [K23219]

The pathway described above: Polycomb repressive complex - Dermatophagoides farinae (American house dust mite)
KEGG pathway dfr03083
Class: Genetic Information Processing > Chromosome
